CAMK2G: predicted functional interactions
Reactome functional interaction network. Organism: Homo sapiens.

- CAMK2G has a predicted functional interaction (classifier score) with CAMK2D (0.92), DBN1 (0.89), STMN1 (0.91).